Organism: Caenorhabditis elegans

Inferred computationally, by protein orthology, from the curated human pathway; names of forms and residue numbers follow that pathway's proteins.

Steps (the source gives no order):

Step 1: Cleavage of the 3'-end of Replication Dependent Histone Pre-mRNA
Inputs: Capped Intronless Histone pre-mRNA:CBP80:CBP20:SLBP:ZFP100 Complex
Outputs: U7 snRNP:ZNF473 + Mature Intronless transcript derived Histone mRNA:SLBP:CBP80:CBP20
Compartment: nucleoplasm
Where:
  Capped Intronless Histone pre-mRNA:CBP80:CBP20:SLBP:ZFP100 Complex = complex of Capped Intronless Histone pre-mRNA:CBP80:CBP20:SLBP, U7 snRNP:ZNF473
  Capped Intronless Histone pre-mRNA:CBP80:CBP20:SLBP = complex of cdl-1, Capped Intronless Histone pre-mRNA:CBC complex
  Capped Intronless Histone pre-mRNA:CBC complex = complex of Intronless Histone pre-mRNA, Cap Binding Complex (CBC)
  Cap Binding Complex (CBC) = complex of ncbp-1, NCBP2 (ncbp-2)
  U7 snRNP:ZNF473 = complex of Ghost homologue of ZNF473, U7 snRNP-specific Sm core complex
  U7 snRNP-specific Sm core complex = complex of snr-2, snr-6, snr-7, U7 snRNA, snr-1, LSM10 (K07A1.15), LSM11 (C49H3.4), snr-5
  Mature Intronless transcript derived Histone mRNA:SLBP:CBP80:CBP20 = complex of ncbp-1, Mature Intronless transcript derived Histone mRNA, NCBP2 (ncbp-2), cdl-1
References, PMID: 8479907
Follows, from another pathway: Recruitment of U7 snRNP:ZFP100 complex to the SLBP Bound Pre-mRNA
Leads on, in another pathway, to: Docking of Mature Replication Dependent Histone mRNA with the NPC

Step 2: Cleavage of the 3'-end of the Histone Pre-mRNA
Inputs: Capped Intronless Histone pre-mRNA:CBC:ZFP100 Complex
Outputs: U7 snRNP:ZNF473 + Mature intronless transcript derived Histone pre-mRNA:CBC complex
Compartment: nucleoplasm
Where:
  Capped Intronless Histone pre-mRNA:CBC:ZFP100 Complex = complex of U7 snRNP:ZNF473, Capped Intronless Histone pre-mRNA:CBC complex
  Mature intronless transcript derived Histone pre-mRNA:CBC complex = complex of Mature Intronless transcript derived Histone mRNA, Cap Binding Complex (CBC)
References, PMID: 8479907
Follows, from another pathway: Recruitment of U7 snRNP:ZFP100 complex to the Histone Pre-mRNA
Leads on, in another pathway, to: Docking of Mature Histone mRNA complex:TAP at the NPC

Step 3: Cleavage of Intronless Pre-mRNA at 3'-end
Inputs: intronless pre-mRNA cleavage complex
Outputs: CF II + upstream mRNA fragment:CPSF:PAP:PABPN1 complex + CF I + downstream intronless mRNA fragment + CSTF heterotrimer
Compartment: nucleoplasm
Where:
  intronless pre-mRNA cleavage complex = complex of CF II, Homologues of PAPOLA, CstF:CPSF:capped intronless pre-mRNA:CBC complex, CF I, pabp-2
  CF II = complex of CLP1 (clpf-1), pcf-11
  Homologues of PAPOLA = any of PAPOLA (pap-3), PAPOLA (pap-2), PAPOLA (pap-1)
  CstF:CPSF:capped intronless pre-mRNA:CBC complex = complex of CPSF:capped intronless pre-mRNA:CBC complex, CSTF heterotrimer
  CPSF:capped intronless pre-mRNA:CBC complex = complex of capped intronless pre-mRNA:CBC complex, CPSF
  capped intronless pre-mRNA:CBC complex = complex of ncbp-1, NCBP2 (ncbp-2), Capped intronless pre-mRNA
  CPSF = complex of cpsf-3, cpsf-2, pfs-2, symk-1, cpsf-1, fipp-1, cpsf-4
  CSTF heterotrimer = complex of suf-1, cpf-1, cpf-2
  CF I = complex of cfim-2, cfim-2, cfim-1, cfim-2
  upstream mRNA fragment:CPSF:PAP:PABPN1 complex = complex of ncbp-1, Homologues of PAPOLA, NCBP2 (ncbp-2), upstream intronless mRNA fragment, CPSF, pabp-2
References, PMID: 10371034
Follows, from another pathway: Binding of Cleavage factors and Poly(A)Polymerase to the CstF:CPSF:Pre-mRNA Complex
Leads on, in another pathway, to: Cleavage and polyadenylation of Intronless Pre-mRNA

Genes (28): C49H3.4, K07A1.15, cdl-1, cfim-1, cfim-2, clpf-1, cpf-1, cpf-2, cpsf-1, cpsf-2, cpsf-3, cpsf-4, fipp-1, ncbp-1, ncbp-2, pabp-2, pap-1, pap-2, pap-3, pcf-11, pfs-2, snr-1, snr-2, snr-5, snr-6, snr-7, suf-1, symk-1

Pathway: RNA Polymerase II Transcription Termination
Reactome R-CEL-73856; GO: termination of RNA polymerase II transcription (GO:0006369)

Part of: RNA Polymerase II Transcription